Pyridoxine 5'-phosphate biosynthesis in Ruegeria profundi

Class: Cofactor biosynthesis. Proteins placed by automatic annotation (unreviewed entries).

Sub-pathway: pyridoxine 5'-phosphate from D-erythrose 4-phosphate
Step 4 of 5: 4-hydroxythreonine-4-phosphate dehydrogenase (EC 1.1.1.262). Genes: pdxA (AVO44_01770, A0A0X3U200)
  4-(phosphooxy)-L-threonine + NAD(+) = 3-amino-2-oxopropyl phosphate + CO2 + NADH [RHEA:32275]
Step 5 of 5: pyridoxine 5'-phosphate synthase (EC 2.6.99.2). Genes: pdxJ (AVO44_16260, A0A0X3TVT9)
  3-amino-2-oxopropyl phosphate + 1-deoxy-D-xylulose 5-phosphate = pyridoxine 5'-phosphate + phosphate + 2 H2O + H(+) [RHEA:15265]
